Wnt signaling pathway - Linepithema humile (Argentine ant)
KEGG pathway lhu04310
Organism: Linepithema humile (Argentine ant) (Eukaryotes > Animals > Insects > Hymenoptera)
Genes are placed on KEGG's reference pathway by orthology. The organism may not use every step.
Class: Environmental Information Processing > Signal transduction

## Interactions and regulation (reference wiring, genes placed by orthology)
* por activates Wnt6 group (Wnt6, Wnt2, Wnt10, wg, 105668529 [WNT4], 105667940 [WNT5]).
* Wnt6 group activates fz2/fz/105673274 [FZD9_10] and arr.
* arr binds fz2/fz/105673274 [FZD9_10].
* fz2/fz/105673274 [FZD9_10] acts indirectly on dsh.
* dsh inhibits 105675406 [GSK3B].
* dsh binds CkIIalpha/CkIIbeta.
* 105675406 [GSK3B] inhibits arm by phosphorylation.
* arm activates 105675787 [TCF7L2].
* 105675787 [TCF7L2] induces expression of Jra.
* Notum inhibits Wnt6 group.
* 105670769 [PKA]/105679159 [PKA] binds Psn.
* 105670769 [PKA]/105679159 [PKA] inhibits 105675406 [GSK3B].
* 105670769 [PKA]/105679159 [PKA] phosphorylates arm.
* Psn activates arm.
* 105672443 [CSNK1A] binds Axn and arm.
* Axn binds 105671170 [CSNK1E], dsh, 105675406 [GSK3B], 105675015 [APC] and arm.
* 105675015 [APC] binds arm and dsh.
* 105676340 [MAP3K7] phosphorylates nmo.
* nmo inhibits 105675787 [TCF7L2] by phosphorylation.
* Sirt1 inhibits arm.
* pont/105668905 [RUVBL1] binds 105675787 [TCF7L2] and arm.
* Med activates 105675787 [TCF7L2].
* nej binds 105675787 [TCF7L2].
* shf inhibits Wnt6 group.
* 105672885 [BAMBI] activates arr and fz2/fz/105673274 [FZD9_10] by binding.
* 105672885 [BAMBI] activates dsh.
* 105670360 [APCDD1] inhibits Wnt6 group and arr.
* nkd activates dsh.
* nkd inhibits dsh.
* dsh acts indirectly on Rac1/Mtl/RhoL.
* dsh binds Vang and 105675335 [PRICKLE].
* 105675335 [PRICKLE] binds Vang.
* Rac1/Mtl/RhoL activates bsk.
* 105675015 [APC] binds SkpA.
* SkpA binds ebi.
* ebi binds 105675015 [APC].
* ebi ubiquitinates arm.
* 105672916 [SIAH1]/105673934 [SIAH1] binds 105675760 [CACYBP] and arm.
* 105675760 [CACYBP] binds SkpA.
* slmb ubiquitinates arm.
* slmb binds SkpA.
* SkpA binds Cul1.
* Cul1 binds Roc1a.
* CtBP inhibits 105675787 [TCF7L2].
* gro/105678312 [GRO]/105678341 [GRO] inhibits 105675787 [TCF7L2].
* p120ctn inhibits 105675787 [TCF7L2].
* Rho1 acts indirectly on bsk.
* Rho1 dissociates from DAAM.
* DAAM binds dsh.
* fz2/fz/105673274 [FZD9_10] binds dlp, Ror and dnt/105677337 [RYK].
* 105667940 [WNT5] activates fz2/fz/105673274 [FZD9_10].
* fz2/fz/105673274 [FZD9_10] acts indirectly on Plc21C/105670772 [PLCB]/105674793 [PLCB].
* Plc21C/105670772 [PLCB]/105674793 [PLCB] is linked to CaMKII, 105671886 [PPP3C]/105678532 [PPP3R] and Pkc53E via Calcium cation.

## Genes
* por (105679336): protein-serine O-palmitoleoyltransferase porcupine isoform X1 [K00181; EC 2.3.1.250]
* wg (105676098): protein wingless isoform X1 [K03209]
* 105668529: protein Wnt-4-like [K00408]
* 105667940: protein Wnt-5b-like isoform X2 [K00444]
* Wnt6 (105676116): protein Wnt-6 isoform X2 [K00445]
* Wnt2 (105673358): protein Wnt-2 isoform X1 [K00572]
* Wnt10 (105676111): protein Wnt-10a [K01357]
* Notum (105678106): palmitoleoyl-protein carboxylesterase NOTUM isoform X1 [K19882; EC 3.1.1.98]
* shf (105677464): protein shifted isoform X1 [K01691]
* dally (105671660): division abnormally delayed protein [K02306]
* rk (105667341): lutropin-choriogonadotropic hormone receptor isoform X1 [K08399]
* fz (105675864): frizzled-7-B [K02432]
* fz2 (105676477): frizzled-2 [K02375]
* 105673274: frizzled-4-like [K02842]
* arr (105672379): low-density lipoprotein receptor-related protein 6 isoform X2 [K03068]
* 105672885: BMP and activin membrane-bound inhibitor homolog [K10162]
* 105670360: protein APCDD1-like [K25812]
* 105671170: casein kinase I isoform X1 [K08960; EC 2.7.11.1]
* dsh (105679300): segment polarity protein dishevelled homolog DVL-3 isoform X1 [K02353]
* CkIIalpha (105667387): casein kinase II subunit alpha isoform X1 [K03097; EC 2.7.11.1]
* CkIIbeta (105677604): casein kinase II subunit beta isoform X1 [K03115]
* nkd (105678179): protein naked cuticle homolog 2 [K03213]
* 105675406: glycogen synthase kinase-3 beta isoform X2 [K03083; EC 2.7.11.26]
* arm (105675535): armadillo segment polarity protein isoform X1 [K02105]
* Axn (105674899): axin isoform X1 [K02157]
* 105675015: serine-rich adhesin for platelets-like isoform X1 [K02085]
* 105672443: casein kinase I isoform X1 [K08957; EC 2.7.11.1]
* 105675787: uncharacterized protein isoform X1 [K04491]
* Cby (105674763): protein chibby homolog 1 [K23402]
* 105679773: colorectal mutant cancer protein isoform X1 [K26734]
* Sirt1 (105677681): NAD-dependent protein deacetylase sirtuin-1 isoform X1 [K11411; EC 2.3.1.286]
* CtBP (105667826): C-terminal-binding protein [K04496; EC 1.1.1.428]
* gro (105678296): protein groucho isoform X1 [K04497]
* 105678312: protein groucho isoform X9 [K04497]
* 105678341: protein groucho-like isoform X1 [K04497]
* p120ctn (105676728): catenin delta-2 isoform X1 [K23491]
* nej (105669562): histone lysine acetyltransferase CREBBP isoform X1 [K04498; EC 2.3.1.48]
* pont (105668903): ruvB-like 1 [K04499; EC 5.6.2.4]
* 105668905: ruvB-like 1 [K04499; EC 5.6.2.4]
* Med (105675683): mothers against decapentaplegic homolog 4 isoform X1 [K04501]
* Smox (105679381): mothers against decapentaplegic homolog 3 [K23605]
* 105676340: mitogen-activated protein kinase kinase kinase 7-like [K04427; EC 2.7.11.25]
* nmo (105673049): serine/threonine-protein kinase NLK isoform X1 [K04468; EC 2.7.11.24]
* Jra (105671646): transcription factor Jun [K04448]
* Psn (105679733): presenilin-1 [K04505; EC 3.4.23.-]
* 105670769: cAMP-dependent protein kinase catalytic subunit 1 [K04345; EC 2.7.11.11]
* 105679159: cAMP-dependent protein kinase catalytic subunit beta-like [K04345; EC 2.7.11.11]
* 105672916: E3 ubiquitin-protein ligase SIAH1-like [K04506; EC 2.3.2.27]
* 105673934: E3 ubiquitin-protein ligase SIAH1-like [K04506; EC 2.3.2.27]
* 105675760: calcyclin-binding protein [K04507]
* SkpA (105672747): S-phase kinase-associated protein 1 [K03094]
* ebi (105679732): F-box-like/WD repeat-containing protein TBL1XR1 [K04508]
* slmb (105672519): beta-TrCP [K03362]
* Cul1 (105671349): cullin-1 [K03347]
* Roc1a (105674184): RING-box protein 1A isoform X1 [K03868; EC 2.3.2.32]
* stan (105679673): protocadherin-like wing polarity protein stan [K04600]
* Vang (105669148): vang-like protein 1 [K04510]
* 105675335: protein espinas isoform X1 [K04511]
* dgo (105670566): ankyrin repeat domain-containing protein 6 isoform X3 [K21435]
* DAAM (105674661): disheveled-associated activator of morphogenesis 1 isoform X2 [K04512]
* Rho1 (105676157): ras-like GTP-binding protein Rho1 isoform X2 [K04513]
* Rac1 (105671909): ras-related protein Rac1 [K04392]
* Mtl (105677550): ras-related C3 botulinum toxin substrate 1 isoform X1 [K04392]
* RhoL (105679886): ras-like GTP-binding protein RhoL isoform X1 [K04392]
* bsk (105670179): stress-activated protein kinase JNK isoform X2 [K04440; EC 2.7.11.24]
* dlp (105677985): glypican-6 [K08110]
* Ror (105673338): tyrosine-protein kinase transmembrane receptor Ror isoform X1 [K05122; EC 2.7.10.1]
* 105677337: tyrosine-protein kinase Dnt isoform X1 [K05128; EC 2.7.10.1]
* dnt (105677344): tyrosine-protein kinase Dnt-like [K05128; EC 2.7.10.1]
* 105670772: 1-phosphatidylinositol 4,5-bisphosphate phosphodiesterase-like [K05858; EC 3.1.4.11]
* Plc21C (105671798): 1-phosphatidylinositol 4,5-bisphosphate phosphodiesterase classes I and II isoform X1 [K05858; EC 3.1.4.11]
* 105674793: 1-phosphatidylinositol 4,5-bisphosphate phosphodiesterase isoform X1 [K05858; EC 3.1.4.11]
* CaMKII (105669204): calcium/calmodulin-dependent protein kinase type II alpha chain isoform X5 [K04515; EC 2.7.11.17]
* 105671886: serine/threonine-protein phosphatase 2B catalytic subunit 2 isoform X1 [K04348; EC 3.1.3.16]
* 105678532: calcineurin subunit B type 2 [K06268]
* Pkc53E (105673816): protein kinase C, brain isozyme isoform X1 [K02677; EC 2.7.11.13]
